# Aminobenzoate degradation - Hyperoodon ampullatus (northern bottlenose whale)
KEGG pathway hamp00627
Organism: Hyperoodon ampullatus (northern bottlenose whale)
Projected from a reference pathway through KEGG orthologs, so not all of it need apply to this organism.
Only part of this genome's gene assignments is listed here.
Class: Metabolism > Xenobiotics biodegradation and metabolism

## Reactions
- Benzoyl phosphate => Benzoate. Benzoyl phosphate + H2O <=> Benzoate + Orthophosphate (R01421, EC 3.6.1.7). Catalysed by acylphosphatase: ACYP1 (307049440), LOC307052405 (307052405), ACYP2 (307064162).
- Crotonoyl-CoA => (S)-3-Hydroxybutanoyl-CoA. (S)-3-Hydroxybutanoyl-CoA <=> Crotonoyl-CoA + H2O (R03026, EC 4.2.1.17). Catalysed by enoyl-CoA hydratase: ECHS1 (307062521); enoyl-CoA hydratase / 3-hydroxyacyl-CoA dehydrogenase / 3,2-trans-enoyl-CoA isomerase: EHHADH (307053596); enoyl-CoA hydratase / long-chain 3-hydroxyacyl-CoA dehydrogenase: HADHA (307064524).
